A KEGG organism pathway
Organism: Pedobacter heparinus (Prokaryotes > Bacteria > Bacteroidota > Pedobacter)
Derived from the reference map by orthology, which does not show that the pathway is active here.

## Reaction sequence 1
1. Pyruvate => (S)-2-Acetolactate. (S)-2-Acetolactate + CO2 <=> 2 Pyruvate (R00226, EC 2.2.1.6). Catalysed by acetolactate synthase I/II/III large subunit: Phep_3419; acetolactate synthase I/III small subunit: Phep_3420.
2. (S)-2-Acetolactate <=> 3-Hydroxy-3-methyl-2-oxobutanoic acid (R05071, EC 1.1.1.86). Catalysed by ketol-acid reductoisomerase: Phep_3422.
3. 3-Hydroxy-3-methyl-2-oxobutanoic acid <=> (R)-2,3-Dihydroxy-3-methylbutanoate. (R)-2,3-Dihydroxy-3-methylbutanoate + NADP+ <=> 3-Hydroxy-3-methyl-2-oxobutanoic acid + NADPH + H+ (R04440, EC 1.1.1.86). Catalysed by ketol-acid reductoisomerase: Phep_3422.
Alternative to steps 2-3: (S)-2-Acetolactate => (R)-2,3-Dihydroxy-3-methylbutanoate. (R)-2,3-Dihydroxy-3-methylbutanoate + NADP+ <=> (S)-2-Acetolactate + NADPH + H+ (R04439, EC 1.1.1.86). Catalysed by ketol-acid reductoisomerase: Phep_3422.
4. (R)-2,3-Dihydroxy-3-methylbutanoate => 3-Methyl-2-oxobutanoic acid. (R)-2,3-Dihydroxy-3-methylbutanoate <=> 3-Methyl-2-oxobutanoic acid + H2O (R04441, EC 4.2.1.9). Catalysed by dihydroxy-acid dehydratase: Phep_3418.
5. 3-Methyl-2-oxobutanoic acid => L-Valine. L-Valine + 2-Oxoglutarate <=> 3-Methyl-2-oxobutanoic acid + L-Glutamate (R01214, EC 2.6.1.42). Catalysed by branched-chain amino acid aminotransferase: Phep_1220, Phep_3417, Phep_0259.
6. New starting compound: 2-Oxobutanoate => (S)-2-Aceto-2-hydroxybutanoate. Pyruvate + 2-Oxobutanoate <=> (S)-2-Aceto-2-hydroxybutanoate + CO2 (R08648, EC 2.2.1.6). Catalysed by acetolactate synthase I/II/III large subunit: Phep_3419; acetolactate synthase I/III small subunit: Phep_3420.
7. (S)-2-Aceto-2-hydroxybutanoate <=> (R)-3-Hydroxy-3-methyl-2-oxopentanoate (R05069, EC 1.1.1.86). Catalysed by ketol-acid reductoisomerase: Phep_3422.
8. (R)-3-Hydroxy-3-methyl-2-oxopentanoate <=> (R)-2,3-Dihydroxy-3-methylpentanoate. (R)-2,3-Dihydroxy-3-methylpentanoate + NADP+ <=> (R)-3-Hydroxy-3-methyl-2-oxopentanoate + NADPH + H+ (R05068, EC 1.1.1.86). Catalysed by ketol-acid reductoisomerase: Phep_3422.
9. (R)-2,3-Dihydroxy-3-methylpentanoate => (S)-3-Methyl-2-oxopentanoic acid. (R)-2,3-Dihydroxy-3-methylpentanoate <=> (S)-3-Methyl-2-oxopentanoic acid + H2O (R05070, EC 4.2.1.9). Catalysed by dihydroxy-acid dehydratase: Phep_3418.
10. (S)-3-Methyl-2-oxopentanoic acid => L-Isoleucine. L-Isoleucine + 2-Oxoglutarate <=> (S)-3-Methyl-2-oxopentanoic acid + L-Glutamate (R02199, EC 2.6.1.42). Catalysed by branched-chain amino acid aminotransferase: Phep_1220, Phep_3417, Phep_0259.

## Reaction sequence 2
1. Pyruvate => (R)-2-Methylmalate. Acetyl-CoA + Pyruvate + H2O <=> (R)-2-Methylmalate + CoA (R07399, EC 2.3.3.21). Catalysed by (R)-citramalate synthase: Phep_3427.
2. (R)-2-Methylmalate => 2-Methylmaleate. (R)-2-Methylmalate <=> 2-Methylmaleate + H2O (R03896, EC 4.2.1.35). Catalysed by 3-isopropylmalate/(R)-2-methylmalate dehydratase large subunit: Phep_3425; 3-isopropylmalate/(R)-2-methylmalate dehydratase small subunit: Phep_3426.
3. 2-Methylmaleate => D-erythro-3-Methylmalate. 2-Methylmaleate + H2O <=> D-erythro-3-Methylmalate (R03898, EC 4.2.1.35). Catalysed by 3-isopropylmalate/(R)-2-methylmalate dehydratase large subunit: Phep_3425; 3-isopropylmalate/(R)-2-methylmalate dehydratase small subunit: Phep_3426.
4. D-erythro-3-Methylmalate => 2-Oxobutanoate. 2-Oxobutanoate + CO2 + NADH + H+ <=> D-erythro-3-Methylmalate + NAD+ (R00994, EC 1.1.1.85). Catalysed by 3-isopropylmalate dehydrogenase: Phep_3428.

## Reaction sequence 3
1. 3-Methyl-2-oxobutanoic acid + Acetyl-CoA => alpha-Isopropylmalate. alpha-Isopropylmalate + CoA <=> Acetyl-CoA + 3-Methyl-2-oxobutanoic acid + H2O (R01213, EC 2.3.3.13). Catalysed by 2-isopropylmalate synthase: Phep_3424.
2. alpha-Isopropylmalate <=> (2R,3S)-3-Isopropylmalate. alpha-Isopropylmalate <=> 2-Isopropylmaleate + H2O (R03968, EC 4.2.1.33). Catalysed by 3-isopropylmalate/(R)-2-methylmalate dehydratase large subunit: Phep_3425; 3-isopropylmalate/(R)-2-methylmalate dehydratase small subunit: Phep_3426. Then: (2R,3S)-3-Isopropylmalate <=> 2-Isopropylmaleate + H2O (R04001, EC 4.2.1.33). Catalysed by 3-isopropylmalate/(R)-2-methylmalate dehydratase large subunit: Phep_3425; 3-isopropylmalate/(R)-2-methylmalate dehydratase small subunit: Phep_3426.
3. (2R,3S)-3-Isopropylmalate => 4-Methyl-2-oxopentanoate. (2R,3S)-3-Isopropylmalate + NAD+ <=> (2S)-2-Isopropyl-3-oxosuccinate + NADH + H+ (R04426, EC 1.1.1.85). Catalysed by 3-isopropylmalate dehydrogenase: Phep_3428. Then: 4-Methyl-2-oxopentanoate + CO2 <=> (2S)-2-Isopropyl-3-oxosuccinate (R01652). Non-enzymatic.

## Further reactions
L-Threonine => 2-Oxobutanoate. L-Threonine <=> 2-Oxobutanoate + Ammonia (R00996, EC 4.3.1.19). Catalysed by threonine dehydratase: Phep_3429.
3-Methyl-2-oxobutanoic acid => L-Valine. L-Valine + H2O + NAD+ <=> 3-Methyl-2-oxobutanoic acid + Ammonia + NADH + H+ (R01434, EC 1.4.1.9). Catalysed by leucine dehydrogenase: Phep_1400.
(S)-3-Methyl-2-oxopentanoic acid => L-Isoleucine. L-Isoleucine + NAD+ + H2O <=> (S)-3-Methyl-2-oxopentanoic acid + Ammonia + NADH + H+ (R02196, EC 1.4.1.9). Catalysed by leucine dehydrogenase: Phep_1400.
L-Leucine <=> 4-Methyl-2-oxopentanoate. L-Leucine + H2O + NAD+ <=> 4-Methyl-2-oxopentanoate + Ammonia + NADH + H+ (R01088, EC 1.4.1.9). Catalysed by leucine dehydrogenase: Phep_1400.
L-Leucine <=> 4-Methyl-2-oxopentanoate. L-Leucine + 2-Oxoglutarate <=> 4-Methyl-2-oxopentanoate + L-Glutamate (R01090, EC 2.6.1.42). Catalysed by branched-chain amino acid aminotransferase: Phep_1220, Phep_3417, Phep_0259.

## Compounds on the reference map, across all species
Pyruvate; Acetyl-CoA; 2-Oxobutanoate; L-Leucine; 3-Methyl-2-oxobutanoic acid; L-Valine; L-Threonine; 4-Methyl-2-oxopentanoate; L-Isoleucine; (S)-3-Methyl-2-oxopentanoic acid; 2-Methylmaleate; alpha-Isopropylmalate; (R)-2-Methylmalate; 2-Isopropylmaleate; 3-Hydroxy-3-methyl-2-oxobutanoic acid; (2S)-2-Isopropyl-3-oxosuccinate; (R)-2,3-Dihydroxy-3-methylbutanoate; (2R,3S)-3-Isopropylmalate; (S)-2-Aceto-2-hydroxybutanoate; (R)-2,3-Dihydroxy-3-methylpentanoate; (S)-2-Acetolactate; D-erythro-3-Methylmalate; (R)-3-Hydroxy-3-methyl-2-oxopentanoate

This pathway is Valine, leucine and isoleucine biosynthesis - Pedobacter heparinus.
KEGG pathway phe00290
Class: Metabolism > Amino acid metabolism

## Modules complete in this genome
Valine/isoleucine biosynthesis, pyruvate => valine / 2-oxobutanoate => isoleucine (M00019)
Isoleucine biosynthesis, pyruvate => 2-oxobutanoate (M00535)
Isoleucine biosynthesis, threonine => 2-oxobutanoate => isoleucine (M00570)
Leucine biosynthesis, 2-oxoisovalerate => 2-oxoisocaproate (M00432)
